Lysine metabolism in Bacteroides acidifaciens ERR2221207
Subsystem of AGORA2 Bacteroides acidifaciens ERR2221207, a genome-scale metabolic model of Bacteroides acidifaciens ERR2221207, version 2.01. It holds 4 reactions and 3 genes.

1. L,L-diaminopimelate aminotransferase (26DAPLLAT), EC 2.6.1.83
   LL-2,6-Diaminoheptanedioate + 2-Oxoglutarate ⇌ L-glutamate + H2O + H+ + 2,3,4,5-Tetrahydrodipicolinate  (cytosol)
   Genes: ERR2221207.contigs.RAST.CDS.2437

2. diaminopimelate epimerase (DAPE), EC 5.1.1.7
   LL-2,6-Diaminoheptanedioate ⇌ meso-2,6-Diaminoheptanedioate  (cytosol)
   Genes: ERR2221207.contigs.RAST.CDS.2438

3. diaminopimelate decarboxylase (DAPDC), EC 4.1.1.20
   meso-2,6-Diaminoheptanedioate + H+ → CO2 + L-lysine  (cytosol)
   Genes: ERR2221207.contigs.RAST.CDS.3686

4. L-2-Amino-6-oxopimelate conversion to 2,3,4,5-Tetrahydrodipicolinate (spontaneous) (L2A6ODs)
   L-2-Amino-6-oxopimelate → H2O + H+ + 2,3,4,5-Tetrahydrodipicolinate  (cytosol)